D-alanine biosynthesis in Massilia glaciei

Class: Amino-acid biosynthesis. Proteins placed by automatic annotation (unreviewed entries).

Sub-pathway: D-alanine from L-alanine
Step 1 of 1: alanine racemase (EC 5.1.1.1). Genes: alr (C7C56_007110, A0A2U2HPG2)
  L-alanine = D-alanine [RHEA:20249]
